Protein export - Colwellia sp. PAMC 21821
KEGG pathway colw03060
Organism: Colwellia sp. PAMC 21821 (Prokaryotes > Bacteria > other Gammaproteobacteria > Colwellia)
Projected from a reference pathway through KEGG orthologs, so not all of it need apply to this organism.
Class: Genetic Information Processing > Folding, sorting and degradation

Genes
  secY (A3Q33_09480): preprotein translocase subunit SecY [K03076]
  A3Q33_07210: preprotein translocase subunit SecE [K03073]
  A3Q33_00580: preprotein translocase subunit SecG [K03075]
  secD (A3Q33_14275): preprotein translocase subunit SecD [K03072]
  A3Q33_14090: preprotein translocase subunit SecF [K03074]
  A3Q33_14280: preprotein translocase subunit SecF [K03074]
  yajC (A3Q33_14270): preprotein translocase subunit YajC [K03210]
  A3Q33_08275: membrane protein insertase YidC [K03217]
  secA (A3Q33_05890): preprotein translocase subunit SecA [K03070; EC 7.4.2.8]
  A3Q33_09830: preprotein translocase subunit SecB [K03071]
  A3Q33_05060: signal recognition particle protein [K03106; EC 3.6.5.4]
  ffs (A3Q33_02875): signal recognition particle sRNA small type [K01983]
  A3Q33_07990: signal recognition particle-docking protein FtsY [K03110]
  A3Q33_07955: preprotein translocase subunit TatA [K03116]
  A3Q33_07950: hypothetical protein [K03117]
  A3Q33_07945: twin-arginine protein translocation system subunit TatC [K03118]
  A3Q33_14480: signal peptidase I [K03100; EC 3.4.21.89]
  A3Q33_12005: S26 family signal peptidase [K03100; EC 3.4.21.89]
  A3Q33_14575: signal peptidase II [K03101; EC 3.4.23.36]
